NAD(+) biosynthesis in Solemya elarraichensis gill symbiont

Class: Cofactor biosynthesis. Proteins placed by automatic annotation (unreviewed entries).

Sub-pathway: iminoaspartate from L-aspartate (oxidase route)
Step 1 of 1: L-aspartate oxidase (EC 1.4.3.16). Genes: BOW52_03120 (A0A1T2LBS8)
  L-aspartate + O2 = iminosuccinate + H2O2 [RHEA:25876]

Sub-pathway: nicotinate D-ribonucleotide from quinolinate
Step 1 of 1: nicotinate-nucleotide diphosphorylase (carboxylating) (EC 2.4.2.19). Genes: BOW52_02115 (A0A1T2LC58)
  nicotinate beta-D-ribonucleotide + CO2 + diphosphate = quinolinate + 5-phospho-alpha-D-ribose 1-diphosphate + 2 H(+) [RHEA:12733]

Sub-pathway: deamido-NAD(+) from nicotinate D-ribonucleotide
Step 1 of 1: nicotinate-nucleotide adenylyltransferase (EC 2.7.7.18). Genes: nadD (BOW52_05090, A0A1T2L7H5)
  nicotinate beta-D-ribonucleotide + ATP + H(+) = deamido-NAD(+) + diphosphate [RHEA:22860]

Sub-pathway: NAD(+) from deamido-NAD(+) (L-Gln route)
Step 1 of 1: NAD(+) synthase (glutamine-hydrolyzing) (EC 6.3.5.1). Genes: nadE (BOW52_00510, A0A1T2LD89)
  deamido-NAD(+) + L-glutamine + ATP + H2O = L-glutamate + AMP + diphosphate + NAD(+) + H(+) [RHEA:24384]

Not placed at a step:
Other members. Genes: BOW52_06100 (A0A1T2L5Q6)
